Complex: Predicted complex MOSPD3-NEUROD4-RNASE10-TSN
Organism: Homo sapiens
Complex Portal accession: CPX-16071

Components:
- MOSPD3 (Motile sperm domain-containing protein 3, UniProt O75425)
- TSN (Translin, UniProt Q15631)
- RNASE10 (Inactive ribonuclease-like protein 10, UniProt Q5GAN6)
- NEUROD4 (Neurogenic differentiation factor 4, UniProt Q9HD90)

hu.MAP: huMAP3_15247.1
Evidence: machine learning method evidence used in automatic assertion (ECO:0008004)